Folate transport and metabolism - Hippoglossus stenolepis (Pacific halibut)
KEGG pathway hsp04981
Organism: Hippoglossus stenolepis (Pacific halibut) (Eukaryotes > Animals > Fishes > other Teleostei)
Genes are placed on KEGG's reference pathway by orthology. The organism may not use every step.
Class: Organismal Systems > Digestive system

## Genes
- zgc:153031 (118109265): zgc:153031 [K00287; EC 1.5.1.3]
- dhfr (118115149): dihydrofolate reductase [K00287; EC 1.5.1.3]
- mthfd1b (118116475): C-1-tetrahydrofolate synthase, cytoplasmic [K00288; EC 1.5.1.5, 3.5.4.9, 6.3.4.3]
- 118098097: betaine--homocysteine S-methyltransferase 1-like [K00544; EC 2.1.1.5]
- 118114836: betaine--homocysteine S-methyltransferase 1 [K00544; EC 2.1.1.5]
- 118114895: betaine--homocysteine S-methyltransferase 1 [K00544; EC 2.1.1.5]
- 118114896: betaine--homocysteine S-methyltransferase 1 [K00544; EC 2.1.1.5]
- zgc:172121 (118120723): homocysteine S-methyltransferase YbgG [K00547; EC 2.1.1.10]
- mtr (118100379): methionine synthase [K00548; EC 2.1.1.13]
- tyms (118098519): thymidylate synthase [K00560; EC 2.1.1.45]
- shmt2 (118104597): serine hydroxymethyltransferase, mitochondrial [K00600; EC 2.1.2.1]
- 118110375: serine hydroxymethyltransferase, mitochondrial [K00600; EC 2.1.2.1]
- shmt1 (118123512): serine hydroxymethyltransferase, cytosolic [K00600; EC 2.1.2.1]
- 118115161: folylpolyglutamate synthase, mitochondrial-like [K01930; EC 6.3.2.17]
- fpgs (118125931): folylpolyglutamate synthase, mitochondrial [K01930; EC 6.3.2.17]
- mthfs (118105898): 5,10-methenyltetrahydrofolate synthetase (5-formyltetrahydrofolate cyclo-ligase) [K01934; EC 6.3.3.2]
- abcc6a (118121485): multidrug resistance-associated protein 1 [K05665; EC 7.6.2.3]
- abcc2 (118119440): canalicular multispecific organic anion transporter 1 [K05666]
- abcc3 (118100368): ATP-binding cassette sub-family C member 3 isoform X1 [K05667]
- wu:fb13g09 (118112178): ATP-binding cassette sub-family C member 5 isoform X1 [K05668]
- 118103202: LOW QUALITY PROTEIN: ATP-binding cassette sub-family C member 4 [K05673]
- 118103203: ATP-binding cassette sub-family C member 4 [K05673]
- 118119815: ATP-binding cassette sub-family C member 4 isoform X1 [K05673]
- abcg2d (118101334): broad substrate specificity ATP-binding cassette transporter ABCG2d [K05681]
- abcg2a (118103030): broad substrate specificity ATP-binding cassette transporter ABCG2 isoform X1 [K05681]
- abcg2b (118121760): broad substrate specificity ATP-binding cassette transporter ABCG2b [K05681]
- slc22a6l (118121831): solute carrier family 22 member 6 [K08203]
- folr (118105918): folate receptor [K13649]
- rtbdn (118122788): retbindin [K13649]
- slco2b1 (124854882): solute carrier organic anion transporter family member 2B1 isoform X1 [K14352]
- slc19a1 (118103419): reduced folate transporter [K14609]
- slc46a1 (118106360): proton-coupled folate transporter isoform X1 [K14613]
- mthfr (118110475): methylenetetrahydrofolate reductase [K25004; EC 1.5.1.53]
